One subsystem of Gut microbiome atlas model msp_0599, a genome-scale metabolic model of unclassified Prevotella (metagenomic species pangenome msp_0599): 5 reactions.
The model file names no subsystems; reactions are grouped by the subsystem or pathway that their identifiers have in BiGG, VMH, KEGG or MetaCyc, so a group may be only a fragment of its pathway.

1. L-Phenylalanine:2-oxoglutarate aminotransferase, EC 2.6.1.1, 2.6.1.1, 2.6.1.9, 2.6.1.5, 2.6.1.57, 2.6.1.58, 2.6.1.9
   2-Oxoglutarate + L-Phenylalanine <-> L-Glutamate + Phenylpyruvate  (cytosol)

2. S-Adenosyl-L-methionine:caffeoyl-CoA 3-O-methyltransferase, EC 2.1.1.104
   S-Adenosyl-L-methionine + Caffeoyl-CoA -> S-Adenosyl-homocysteine + H+ + Feruloyl-CoA  (cytosol)

3. Phenylpropanoate:NAD+ delta2-oxidoreductase, EC 1.3.1.31
   NADH + H+ + (E)-Cinnamate -> NAD + Phenylpropanoate  (cytosol)

4. 2-hydroxy-6-ketonona-2,4-dienedioic acid hydrolase, EC 3.7.1.-
   H2O + 2-Hydroxy-6-oxonona-2,4-diene-1,9-dioate -> Succinate + H+ + Oxopent-4-enoate  (cytosol)

5. 2-hydroxy-6-ketononotrienedioate hydrolase, EC 3.7.1.-
   H2O + 2-Hydroxy-6-ketononatrienedioate -> H+ + Fumarate + Oxopent-4-enoate  (cytosol)

Subsystem: Phenylalanine metabolism